Pathway: Carbon fixation pathways in prokaryotes - Bacillus zhangzhouensis
KEGG pathway bzh00720
Organism: Bacillus zhangzhouensis (Prokaryotes > Bacteria > Bacilli > Bacillus)
Genes are placed on KEGG's reference pathway by orthology. The organism may not use every step.
Only part of this genome's gene assignments is listed here.
Class: Metabolism > Energy metabolism

[Phosphate acetyltransferase-acetate kinase pathway, acetyl-CoA => acetate (module M00579, complete in this genome)]
1. Acetyl-CoA <=> Acetyl phosphate. Acetyl-CoA + Orthophosphate <=> CoA + Acetyl phosphate (R00230, EC 2.3.1.8). Catalysed by phosphate acetyltransferase: pta (NF868_15765).
2. Acetyl phosphate <=> Acetate. ATP + Acetate <=> ADP + Acetyl phosphate (R00315, EC 2.7.2.1). Catalysed by acetate kinase: NF868_12080.

[Reductive citrate cycle (Arnon-Buchanan cycle) (module M00173, partly present)]
1. Acetyl-CoA => Pyruvate. Reaction R01196 or R10866.
2. Pyruvate => Phosphoenolpyruvate. Reaction R00199 or R00206.
3. Phosphoenolpyruvate => Oxaloacetate. Reaction R00345.
- Alternative to steps 2-3: Pyruvate => Oxaloacetate. ATP + Pyruvate + HCO3- <=> ADP + Orthophosphate + Oxaloacetate (R00344, EC 6.4.1.1). Catalysed by pyruvate carboxylase: pyc (NF868_06410).
4. Oxaloacetate => (S)-Malate. (S)-Malate + NAD+ <=> Oxaloacetate + NADH + H+ (R00342, EC 1.1.1.37). Catalysed by malate dehydrogenase: mdh (NF868_11955).
5. (S)-Malate <=> Fumarate. (S)-Malate <=> Fumarate + H2O (R01082, EC 4.2.1.2). Catalysed by fumarate hydratase, class II: fumC (NF868_13940).
6. Fumarate <=> Succinate. Quinone + Succinate <=> Hydroquinone + Fumarate (R02164, EC 1.3.5.1). Catalysed by succinate dehydrogenase flavoprotein subunit: sdhA (NF868_11700); succinate dehydrogenase iron-sulfur subunit: sdhB (NF868_11695).
7. Succinate => Succinyl-CoA. ATP + Succinate + CoA <=> ADP + Orthophosphate + Succinyl-CoA (R00405, EC 6.2.1.5). Catalysed by succinyl-CoA synthetase alpha subunit: sucD (NF868_07065); succinyl-CoA synthetase beta subunit: sucC (NF868_07060).
8. Succinyl-CoA => 2-Oxoglutarate. Reaction R01197.
9. 2-Oxoglutarate => Isocitrate. Isocitrate + NADP+ <=> 2-Oxoglutarate + CO2 + NADPH + H+ (R00267, EC 1.1.1.42). Catalysed by isocitrate dehydrogenase: icd (NF868_11960).
10. Isocitrate => cis-Aconitate. Isocitrate <=> cis-Aconitate + H2O (R01900, EC 4.2.1.3). Catalysed by aconitate hydratase: acnA (NF868_07835).
11. cis-Aconitate => Citrate. Citrate <=> cis-Aconitate + H2O (R01325, EC 4.2.1.3). Catalysed by aconitate hydratase: acnA.
12. Citrate => (3S)-Citryl-CoA. Reaction R01322.
13. (3S)-Citryl-CoA => Oxaloacetate + Acetyl-CoA. Reaction R00354.

[Further reactions]
- Acetyl-CoA => Malonyl-CoA. ATP + Acetyl-CoA + HCO3- <=> ADP + Orthophosphate + Malonyl-CoA (R00742, EC 6.4.1.2). Catalysed by acetyl-CoA carboxylase, biotin carboxylase subunit: accC (NF868_09840); acetyl-CoA carboxylase carboxyl transferase subunit alpha: accA (NF868_11995); acetyl-CoA carboxylase carboxyl transferase subunit beta: accD (NF868_12000); acetyl-CoA carboxylase biotin carboxyl carrier protein: accB (NF868_09845).
- (S)-Methylmalonyl-CoA => (R)-Methylmalonyl-CoA. (R)-Methylmalonyl-CoA <=> (S)-Methylmalonyl-CoA (R02765, EC 5.1.99.1). Catalysed by methylmalonyl-CoA/ethylmalonyl-CoA epimerase: NF868_09675.
- Acetoacetyl-CoA => Acetyl-CoA. 2 Acetyl-CoA <=> CoA + Acetoacetyl-CoA (R00238, EC 2.3.1.9). Catalysed by acetyl-CoA C-acetyltransferase: NF868_10695.
- Formate + Tetrahydrofolate => 10-Formyltetrahydrofolate. Tetrahydrofolate + Formate + ATP <=> ADP + Orthophosphate + 10-Formyltetrahydrofolate (R00943, EC 6.3.4.3). Catalysed by formate--tetrahydrofolate ligase: NF868_08675.
- 10-Formyltetrahydrofolate => 5,10-Methenyltetrahydrofolate. 5,10-Methenyltetrahydrofolate + H2O <=> 10-Formyltetrahydrofolate + H+ (R01655, EC 3.5.4.9). Catalysed by methylenetetrahydrofolate dehydrogenase (NADP+) / methenyltetrahydrofolate cyclohydrolase: folD (NF868_09825).
- 5,10-Methenyltetrahydrofolate => 5,10-Methylenetetrahydrofolate. 5,10-Methylenetetrahydrofolate + NADP+ <=> 5,10-Methenyltetrahydrofolate + NADPH (R01220, EC 1.5.1.5). Catalysed by methylenetetrahydrofolate dehydrogenase (NADP+) / methenyltetrahydrofolate cyclohydrolase: folD.
- Acetate => Acetyl-CoA. ATP + Acetate + CoA <=> AMP + Diphosphate + Acetyl-CoA (R00235, EC 6.2.1.1). Catalysed by acetyl-CoA synthetase: NF868_12195, acsA (NF868_12285).

[Modules complete in this genome]
- Phosphate acetyltransferase-acetate kinase pathway, acetyl-CoA => acetate (M00579)
